2-deoxy-D-ribose 1-phosphate degradation in Mucor circinelloides 1006PhL

Class: Carbohydrate degradation. Proteins placed by automatic annotation (unreviewed entries).

Sub-pathway: D-glyceraldehyde 3-phosphate and acetaldehyde from 2-deoxy-alpha-D-ribose 1-phosphate
Step 2 of 2: deoxyribose-phosphate aldolase (EC 4.1.2.4). Genes: HMPREF1544_06659 (S2K2Z7)
  2-deoxy-D-ribose 5-phosphate = D-glyceraldehyde 3-phosphate + acetaldehyde [RHEA:12821]
